MapMan bin: Vesicle trafficking > retrograde trafficking
Species: Cucumis sativus
Database: MapMan bin assignment (MapMan store resource 536)
Identifier: 22.2
Parent bin: Vesicle trafficking
Child terms with annotated genes: Vesicle trafficking > retrograde trafficking > Coat protein I (COPI) coatomer machinery (40); Vesicle trafficking > retrograde trafficking > protein cargo receptor activities (11); Vesicle trafficking > retrograde trafficking > vesicle tethering (12); Vesicle trafficking > retrograde trafficking > Retromer-mediated protein recycling (10)

Vesicle trafficking > retrograde trafficking > Coat protein I (COPI) coatomer machinery (40):
csav3_1g007430, csav3_1g032700, csav3_1g037330, csav3_2g002330, csav3_2g008090, csav3_2g014650, csav3_2g015140, csav3_2g015150, csav3_2g024640, csav3_3g001690, csav3_3g009610, csav3_3g010020, csav3_3g012770, csav3_3g026240, csav3_3g031230, csav3_3g031710, csav3_3g034710, csav3_3g035010, csav3_3g039660, csav3_3g042540, csav3_3g042580, csav3_3g044370, csav3_3g049140, csav3_4g002260, csav3_5g005360,
csav3_5g008330, csav3_5g015210, csav3_5g027290, csav3_5g031510, csav3_6g043530, csav3_6g049970, csav3_6g051450, csav3_6g052350, csav3_6g052670, csav3_7g000230, csav3_7g002160, csav3_7g023500, csav3_7g030260, csav3_7g033100, csav3_ung227880

Vesicle trafficking > retrograde trafficking > protein cargo receptor activities (11):
csav3_1g022910, csav3_ung097730, csav3_3g023160, csav3_2g014850, csav3_2g011590, csav3_4g009360, csav3_6g051080, csav3_3g029980, csav3_2g028800, csav3_5g024260, csav3_4g028660

Vesicle trafficking > retrograde trafficking > vesicle tethering (12):
csav3_4g027950 csav3_6g002430 csav3_7g007830 csav3_1g037360 csav3_6g008330 csav3_5g037140 csav3_6g013780 csav3_3g016130 csav3_2g009280 csav3_1g044960 csav3_6g015550 csav3_4g035800

Vesicle trafficking > retrograde trafficking > Retromer-mediated protein recycling (10):
csav3_1g002230, csav3_1g007200, csav3_1g036500, csav3_3g000650, csav3_3g045990, csav3_4g009920, csav3_4g031000, csav3_5g010610, csav3_6g019000, csav3_6g040790
